Organism: Prunus persica
Source: PlantRegMap
Method: promoter motif matches that lie in conserved elements or pass the FunTFBS conservation filter

Targets with a functional binding site (FunTFBS) (7):
Prupe.1G051200, Prupe.1G456400, Prupe.2G035700, Prupe.6G307800, Prupe.7G178700, Prupe.8G074200, Prupe.8G158000

Targets with a motif in a conserved element (30):
Prupe.4G137200, Prupe.6G343700, Prupe.3G268000, Prupe.4G021400, Prupe.2G286300, Prupe.7G058500, Prupe.7G262700, Prupe.4G019200, Prupe.4G216100, Prupe.1G180700, Prupe.2G161200, Prupe.I005500, Prupe.4G187500, Prupe.2G160900, Prupe.2G322300, Prupe.4G243000, Prupe.3G038300, Prupe.6G180700, Prupe.2G325600, Prupe.3G120200, Prupe.1G439800, Prupe.3G133400, Prupe.6G148900, Prupe.3G091000, Prupe.4G187600,
Prupe.4G213100, Prupe.3G314300, Prupe.1G040600, Prupe.3G216200, Prupe.5G099500

Regulon: Prupe.2G058400 targets
